Organism: Avicennia marina
Source: MapMan bin assignment (PLAZA 5.0)

Genes assigned to this bin (1):
- MSTRG.2114

MapMan bin: RNA processing > messenger ribonucleoparticle (mRNP) export > TREX/THO mRNP trafficking complex > THO subcomplex > component THOC2/Tho2
Identifier: 16.10.1.1.2
Parent bin: RNA processing > messenger ribonucleoparticle (mRNP) export > TREX/THO mRNP trafficking complex > THO subcomplex
